# Valine, leucine and isoleucine degradation - Actinomadura parvosata subsp. kistnae
KEGG pathway noa00280
Organism: Actinomadura parvosata subsp. kistnae (Prokaryotes > Bacteria > Actinomycetota > Nonomuraea)
Derived from the reference map by orthology, which does not show that the pathway is active here.
Only part of this genome's gene assignments is listed here.
Class: Metabolism > Amino acid metabolism

[Leucine degradation, leucine => acetoacetate + acetyl-CoA (module M00036, complete in this genome)]
Step 1: L-Leucine <=> 4-Methyl-2-oxopentanoate. L-Leucine + 2-Oxoglutarate <=> 4-Methyl-2-oxopentanoate + L-Glutamate (R01090, EC 2.6.1.42). Catalysed by branched-chain amino acid aminotransferase: BKM31_04320, BKM31_04620, BKM31_53525.
Step 2: 4-Methyl-2-oxopentanoate + Enzyme N6-(lipoyl)lysine => [Dihydrolipoyllysine-residue (2-methylpropanoyl)transferase] S-(3-methylbutanoyl)dihydrolipoyllysine. 4-Methyl-2-oxopentanoate + Thiamin diphosphate <=> 3-Methyl-1-hydroxybutyl-ThPP + CO2 (R07601, EC 1.2.4.4). Catalysed by 2-oxoisovalerate dehydrogenase E1 component subunit alpha: BKM31_07390, BKM31_48695; 2-oxoisovalerate dehydrogenase E1 component subunit beta: BKM31_07385, BKM31_48700; 2-oxoisovalerate dehydrogenase E1 component: BKM31_02245. Then: 3-Methyl-1-hydroxybutyl-ThPP + Enzyme N6-(lipoyl)lysine <=> [Dihydrolipoyllysine-residue (2-methylpropanoyl)transferase] S-(3-methylbutanoyl)dihydrolipoyllysine + Thiamin diphosphate (R07602, EC 1.2.4.4). Catalysed by 2-oxoisovalerate dehydrogenase E1 component subunit alpha: BKM31_07390, BKM31_48695; 2-oxoisovalerate dehydrogenase E1 component subunit beta: BKM31_07385, BKM31_48700; 2-oxoisovalerate dehydrogenase E1 component: BKM31_02245.
Step 3: [Dihydrolipoyllysine-residue (2-methylpropanoyl)transferase] S-(3-methylbutanoyl)dihydrolipoyllysine => 3-Methylbutanoyl-CoA + Enzyme N6-(dihydrolipoyl)lysine. 3-Methylbutanoyl-CoA + Enzyme N6-(dihydrolipoyl)lysine <=> CoA + [Dihydrolipoyllysine-residue (2-methylpropanoyl)transferase] S-(3-methylbutanoyl)dihydrolipoyllysine (R04097, EC 2.3.1.168). Catalysed by 2-oxoisovalerate dehydrogenase E2 component (dihydrolipoyl transacylase): BKM31_07380, BKM31_48705.
Step 4: Enzyme N6-(dihydrolipoyl)lysine => Enzyme N6-(lipoyl)lysine. Enzyme N6-(dihydrolipoyl)lysine + NAD+ <=> Enzyme N6-(lipoyl)lysine + NADH + H+ (R07618, EC 1.8.1.4). Catalysed by dihydrolipoyl dehydrogenase: BKM31_29125, BKM31_48530.
Step 5: From the product of step 3: 3-Methylbutanoyl-CoA => 3-Methylcrotonyl-CoA. 3-Methylbutanoyl-CoA + FAD <=> 3-Methylcrotonyl-CoA + FADH2 (R04095, EC 1.3.8.7). Catalysed by acyl-CoA dehydrogenase: BKM31_13245, BKM31_23995, BKM31_37350, BKM31_54455, BKM31_56845.
Step 6: 3-Methylcrotonyl-CoA => 3-Methylglutaconyl-CoA. ATP + 3-Methylcrotonyl-CoA + HCO3- <=> ADP + Orthophosphate + 3-Methylglutaconyl-CoA (R04138, EC 6.4.1.4). Catalysed by 3-methylcrotonyl-CoA carboxylase alpha subunit: BKM31_02285; 3-methylcrotonyl-CoA carboxylase beta subunit: BKM31_02280.
Step 7: 3-Methylglutaconyl-CoA <=> (S)-3-Hydroxy-3-methylglutaryl-CoA. (S)-3-Hydroxy-3-methylglutaryl-CoA <=> 3-Methylglutaconyl-CoA + H2O (R02085, EC 4.2.1.18). Catalysed by methylglutaconyl-CoA hydratase: BKM31_02435.
Step 8: (S)-3-Hydroxy-3-methylglutaryl-CoA => Acetoacetate. (S)-3-Hydroxy-3-methylglutaryl-CoA <=> Acetyl-CoA + Acetoacetate (R01360, EC 4.1.3.4). Catalysed by hydroxymethylglutaryl-CoA lyase: BKM31_02290.

[Propanoyl-CoA metabolism, propanoyl-CoA => succinyl-CoA (module M00741, partly present)]
Step 1: Propanoyl-CoA => (S)-Methylmalonyl-CoA. ATP + Propanoyl-CoA + HCO3- <=> ADP + Orthophosphate + (S)-Methylmalonyl-CoA (R01859, EC 6.4.1.3). Catalysed by acetyl-CoA/propionyl-CoA/long-chain acyl-CoA carboxylase, biotin carboxylase, biotin carboxyl carrier protein: BKM31_39355; propionyl-CoA/long-chain acyl-CoA carboxylase carboxyl transferase subunit: BKM31_39135.
Step 2: (S)-Methylmalonyl-CoA <=> (R)-Methylmalonyl-CoA. (R)-Methylmalonyl-CoA <=> (S)-Methylmalonyl-CoA (R02765, EC 5.1.99.1). Catalysed by methylmalonyl-CoA/ethylmalonyl-CoA epimerase: BKM31_36335, BKM31_56820.
Step 3: (R)-Methylmalonyl-CoA <=> Succinyl-CoA (R00833, EC 5.4.99.2). Catalysed by methylmalonyl-CoA mutase: BKM31_26855, BKM31_26860.

[Further reactions]
3-Methyl-2-oxobutanoic acid + Thiamin diphosphate => 2-Methyl-1-hydroxypropyl-ThPP. 3-Methyl-2-oxobutanoic acid + Thiamin diphosphate <=> 2-Methyl-1-hydroxypropyl-ThPP + CO2 (R07599, EC 1.2.4.4). Catalysed by 2-oxoisovalerate dehydrogenase E1 component subunit alpha: BKM31_07390, BKM31_48695; 2-oxoisovalerate dehydrogenase E1 component subunit beta: BKM31_07385, BKM31_48700; 2-oxoisovalerate dehydrogenase E1 component: BKM31_02245.
2-Methyl-1-hydroxypropyl-ThPP + Enzyme N6-(lipoyl)lysine <=> [Dihydrolipoyllysine-residue (2-methylpropanoyl)transferase] S-(2-methylpropanoyl)dihydrolipoyllysine + Thiamin diphosphate (R07600, EC 1.2.4.4). Catalysed by 2-oxoisovalerate dehydrogenase E1 component subunit alpha: BKM31_07390, BKM31_48695; 2-oxoisovalerate dehydrogenase E1 component subunit beta: BKM31_07385, BKM31_48700; 2-oxoisovalerate dehydrogenase E1 component: BKM31_02245.
(S)-3-Methyl-2-oxopentanoic acid + Thiamin diphosphate => 2-Methyl-1-hydroxybutyl-ThPP. (S)-3-Methyl-2-oxopentanoic acid + Thiamin diphosphate <=> 2-Methyl-1-hydroxybutyl-ThPP + CO2 (R07603, EC 1.2.4.4). Catalysed by 2-oxoisovalerate dehydrogenase E1 component subunit alpha: BKM31_07390, BKM31_48695; 2-oxoisovalerate dehydrogenase E1 component subunit beta: BKM31_07385, BKM31_48700; 2-oxoisovalerate dehydrogenase E1 component: BKM31_02245.
Enzyme N6-(lipoyl)lysine + 2-Methyl-1-hydroxybutyl-ThPP => [Dihydrolipoyllysine-residue (2-methylpropanoyl)transferase] S-(2-methylbutanoyl)dihydrolipoyllysine + Thiamin diphosphate. 2-Methyl-1-hydroxybutyl-ThPP + Enzyme N6-(lipoyl)lysine <=> [Dihydrolipoyllysine-residue (2-methylpropanoyl)transferase] S-(2-methylbutanoyl)dihydrolipoyllysine + Thiamin diphosphate (R07604, EC 1.2.4.4). Catalysed by 2-oxoisovalerate dehydrogenase E1 component subunit alpha: BKM31_07390, BKM31_48695; 2-oxoisovalerate dehydrogenase E1 component subunit beta: BKM31_07385, BKM31_48700; 2-oxoisovalerate dehydrogenase E1 component: BKM31_02245.
[Dihydrolipoyllysine-residue (2-methylpropanoyl)transferase] S-(2-methylbutanoyl)dihydrolipoyllysine => (S)-2-Methylbutanoyl-CoA + Enzyme N6-(dihydrolipoyl)lysine. (S)-2-Methylbutanoyl-CoA + Enzyme N6-(dihydrolipoyl)lysine <=> CoA + [Dihydrolipoyllysine-residue (2-methylpropanoyl)transferase] S-(2-methylbutanoyl)dihydrolipoyllysine (R03174, EC 2.3.1.168). Catalysed by 2-oxoisovalerate dehydrogenase E2 component (dihydrolipoyl transacylase): BKM31_07380, BKM31_48705.
(S)-2-Methylbutanoyl-CoA => 2-Methylbut-2-enoyl-CoA. (S)-2-Methylbutanoyl-CoA + Acceptor <=> 2-Methylbut-2-enoyl-CoA + Reduced acceptor (R03172, EC 1.3.8.5, 1.3.8.7). Catalysed by acyl-CoA dehydrogenase: BKM31_13245, BKM31_23995, BKM31_37350, BKM31_54455, BKM31_56845; short-chain 2-methylacyl-CoA dehydrogenase: BKM31_02295.
2-Methylbut-2-enoyl-CoA => (2S,3S)-3-Hydroxy-2-methylbutanoyl-CoA. (2S,3S)-3-Hydroxy-2-methylbutanoyl-CoA <=> 2-Methylbut-2-enoyl-CoA + H2O (R04204, EC 4.2.1.17). Catalysed by enoyl-CoA hydratase: BKM31_52255, BKM31_53150.
2-Methylacetoacetyl-CoA => Propanoyl-CoA + Acetyl-CoA. Propanoyl-CoA + Acetyl-CoA <=> CoA + 2-Methylacetoacetyl-CoA (R00927, EC 2.3.1.16). Catalysed by acetyl-CoA acyltransferase: BKM31_01050.
Acetyl-CoA <=> Acetoacetyl-CoA. 2 Acetyl-CoA <=> CoA + Acetoacetyl-CoA (R00238, EC 2.3.1.16, 2.3.1.9). Catalysed by acetyl-CoA C-acetyltransferase: BKM31_15275, BKM31_34370, BKM31_36330, BKM31_38175, BKM31_40850, BKM31_51045, BKM31_52640, BKM31_52885; acetyl-CoA acyltransferase: BKM31_01050.
[Dihydrolipoyllysine-residue (2-methylpropanoyl)transferase] S-(2-methylpropanoyl)dihydrolipoyllysine => 2-Methylpropanoyl-CoA + Enzyme N6-(dihydrolipoyl)lysine. 2-Methylpropanoyl-CoA + Enzyme N6-(dihydrolipoyl)lysine <=> CoA + [Dihydrolipoyllysine-residue (2-methylpropanoyl)transferase] S-(2-methylpropanoyl)dihydrolipoyllysine (R02662, EC 2.3.1.168). Catalysed by 2-oxoisovalerate dehydrogenase E2 component (dihydrolipoyl transacylase): BKM31_07380, BKM31_48705.
2-Methylpropanoyl-CoA => 2-Methylprop-2-enoyl-CoA. 2-Methylpropanoyl-CoA + Acceptor <=> 2-Methylprop-2-enoyl-CoA + Reduced acceptor (R02661, EC 1.3.8.5, 1.3.8.7). Catalysed by acyl-CoA dehydrogenase: BKM31_13245, BKM31_23995, BKM31_37350, BKM31_54455, BKM31_56845; short-chain 2-methylacyl-CoA dehydrogenase: BKM31_02295.
2-Methylprop-2-enoyl-CoA => (S)-3-Hydroxyisobutyryl-CoA. 2-Methylprop-2-enoyl-CoA + H2O <=> (S)-3-Hydroxyisobutyryl-CoA (R04224, EC 4.2.1.17). Catalysed by enoyl-CoA hydratase: BKM31_52255, BKM31_53150.
(S)-3-Hydroxyisobutyrate <=> (S)-Methylmalonate semialdehyde. (S)-3-Hydroxyisobutyrate + NAD+ <=> (S)-Methylmalonate semialdehyde + NADH + H+ (R05066, EC 1.1.1.31). Catalysed by 3-hydroxyisobutyrate dehydrogenase: BKM31_01635.
(S)-Methylmalonate semialdehyde => Methylmalonate. (S)-Methylmalonate semialdehyde + NAD+ + H2O <=> Methylmalonate + NADH + H+ (R03869, EC 1.2.1.3). Catalysed by aldehyde dehydrogenase (NAD+): BKM31_07850, BKM31_16725, BKM31_42165, BKM31_53910, BKM31_57055.
3-Methylcrotonyl-CoA <=> 3-Hydroxyisovaleryl-CoA. 3-Hydroxyisovaleryl-CoA <=> 3-Methylcrotonyl-CoA + H2O (R04137, EC 4.2.1.17). Catalysed by enoyl-CoA hydratase: BKM31_52255, BKM31_53150.
Acetoacetate <=> Acetoacetyl-CoA. Succinyl-CoA + Acetoacetate <=> Succinate + Acetoacetyl-CoA (R00410, EC 2.8.3.5). Catalysed by 3-oxoacid CoA-transferase subunit A: BKM31_30685; 3-oxoacid CoA-transferase subunit B: BKM31_30680.
Acetoacetate => Acetoacetyl-CoA. ATP + Acetoacetate + CoA <=> AMP + Diphosphate + Acetoacetyl-CoA (R01357, EC 6.2.1.16). Catalysed by acetoacetyl-CoA synthetase: BKM31_38480.
L-Valine <=> 3-Methyl-2-oxobutanoic acid. L-Valine + 2-Oxoglutarate <=> 3-Methyl-2-oxobutanoic acid + L-Glutamate (R01214, EC 2.6.1.42). Catalysed by branched-chain amino acid aminotransferase: BKM31_04320, BKM31_04620, BKM31_53525.
L-Valine <=> 3-Methyl-2-oxobutanoic acid. L-Valine + H2O + NAD+ <=> 3-Methyl-2-oxobutanoic acid + Ammonia + NADH + H+ (R01434, EC 1.4.1.23). Catalysed by valine dehydrogenase (NAD+): BKM31_48590.
2-Methyl-3-oxopropanoate => Propanoyl-CoA. 2-Methyl-3-oxopropanoate + CoA + NAD+ <=> Propanoyl-CoA + CO2 + NADH + H+ (R00922, EC 1.2.1.27). Catalysed by malonate-semialdehyde dehydrogenase (acetylating) / methylmalonate-semialdehyde dehydrogenase: BKM31_10675, BKM31_34995.
L-Isoleucine <=> (S)-3-Methyl-2-oxopentanoic acid. L-Isoleucine + 2-Oxoglutarate <=> (S)-3-Methyl-2-oxopentanoic acid + L-Glutamate (R02199, EC 2.6.1.42). Catalysed by branched-chain amino acid aminotransferase: BKM31_04320, BKM31_04620, BKM31_53525.
L-3-Aminoisobutanoate <=> (S)-Methylmalonate semialdehyde. L-3-Aminoisobutanoate + 2-Oxoglutarate <=> (S)-Methylmalonate semialdehyde + L-Glutamate (R04188, EC 2.6.1.22). Catalysed by 4-aminobutyrate aminotransferase / (S)-3-amino-2-methylpropionate transaminase / 5-aminovalerate transaminase: BKM31_34980.

[Modules complete in this genome]
Leucine degradation, leucine => acetoacetate + acetyl-CoA (M00036)
